# Klebsiella pneumoniae NB5306

Carbohydrate-active enzymes of this genome, by CAZy family (locus or protein name [GenBank protein]).
Taxonomy ID: 573
Lineage: cellular organisms; Bacteria; Pseudomonadati; Pseudomonadota; Gammaproteobacteria; Enterobacterales; Enterobacteriaceae; Klebsiella; complex; Klebsiella pneumoniae
Glycoside Hydrolases (GH) in 64 proteins; GlycosylTransferases (GT) in 41 proteins; Polysaccharide Lyases (PL) in 1 proteins; Carbohydrate Esterases (CE) in 5 proteins; Carbohydrate-Binding Modules (CBM) in 13 proteins

GH1 (8): EMI85_05820 (AscB) [AZV13532.1]; EMI85_04440 [AZV13272.1]; EMI85_17590 [AZV15668.1]; EMI85_07255 [AZV13792.1]; EMI85_08550 (AscB) [AZV14027.1]; EMI85_05730 [AZV13515.1]; EMI85_11730 [AZV14592.1]; EMI85_04850 [AZV13347.1]
GH2 (1): EMI85_13560 [AZV14925.1]
GH3 (2): EMI85_08585 (BglX) [AZV14033.1]; EMI85_16005 [AZV15383.1]
GH4 (7): EMI85_15330 [AZV15255.1]; EMI85_24335 [AZV16889.1]; EMI85_13125 [AZV14845.1]; EMI85_23615 [AZV16758.1]; EMI85_00105 [AZV12469.1]; EMI85_14945 [AZV15181.1]; EMI85_00490 [AZV12537.1]
GH5+CBM35 (1): EMI85_05725 [AZV13514.1]
GH8 (2): EMI85_01160 [AZV12659.1]; EMI85_01200 [AZV12666.1]
GH13 (4): EMI85_09370 [AZV14170.1]; EMI85_00905 [AZV12613.1]; EMI85_23605 (TreC) [AZV16756.1]; EMI85_12375 [AZV14712.1]
GH18 (1): EMI85_15545 [AZV15296.1]
GH19 (1): EMI85_07190 [AZV13779.1]
GH23 (5): EMI85_06680 (MltF) [AZV13683.1]; EMI85_22530 [AZV16570.1]; EMI85_04100 (MltC) [AZV17297.1]; EMI85_10000 (EmtA) [AZV14284.1]; EMI85_24655 [AZV16951.1]
GH23+CBM50+CBM50 (1): EMI85_21290 [AZV16340.1]
GH24 (3): EMI85_17275 [AZV15614.1]; EMI85_19740 [AZV16053.1]; EMI85_14730 [AZV15140.1]
GH31 (2): EMI85_00480 (YicI) [AZV12535.1]; EMI85_17560 [AZV15663.1]
GH32 (2): EMI85_04790 [AZV17307.1]; EMI85_19385 [AZV15988.1]
GH33 (1): EMI85_13445 [AZV14904.1]
GH36 (1): EMI85_25940 [AZV17170.1]
GH37 (2): EMI85_01265 (TreF) [AZV12678.1]; EMI85_10010 [AZV14286.1]
GH42 (1): EMI85_20175 [AZV16133.1]
GH43 (1): EMI85_21875 [AZV16445.1]
GH43+CBM91 (2): EMI85_23235 [AZV16691.1]; EMI85_03670 [AZV13131.1]
GH53 (1): EMI85_20180 [AZV16134.1]
GH77 (1): EMI85_01700 [AZV12763.1]
GH78 (1): EMI85_12445 [AZV14724.1]
GH102 (1): EMI85_05220 [AZV13417.1]
GH103 (1): EMI85_05905 [AZV13549.1]
GH105 (1): EMI85_09540 [AZV14199.1]
GH186 (2): EMI85_16225 [AZV17418.1]; EMI85_11820 [AZV14610.1]
GHnc (3): EMI85_00910 [AZV12614.1]; EMI85_03850 [AZV13163.1]; EMI85_16050 (YceG) [AZV17412.1]
GT2 (11): EMI85_01385 [AZV12701.1]; EMI85_00710 [AZV12578.1]; EMI85_16220 (MdoH) [AZV15420.1]; EMI85_01190 [AZV17273.1]; EMI85_00775 [AZV12590.1]; EMI85_08895 [AZV14091.1]; EMI85_00700 [AZV12576.1]; EMI85_08900 [AZV14092.1]; EMI85_24280 (PgaC) [AZV16878.1]; EMI85_01140 (BcsA) [AZV12655.1]; EMI85_08985 [AZV14109.1]
GT4 (2): EMI85_00720 [AZV12580.1]; EMI85_00715 [AZV12579.1]
GT5 (1): EMI85_01645 (GlgA) [AZV12752.1]
GT9 (5): EMI85_00755 (RfaF) [AZV12586.1]; EMI85_15660 [AZV15318.1]; EMI85_00735 (fragment) [AZV12583.1]; EMI85_00725 (RfaQ) [AZV12581.1]; EMI85_00750 (RfaC) [AZV12585.1]
GT19 (1): EMI85_21445 [AZV16363.1]
GT20 (1): EMI85_09525 [AZV14196.1]
GT26 (1): EMI85_25450 [AZV17083.1]
GT28 (1): EMI85_21975 (MurG) [AZV16465.1]
GT30 (1): EMI85_00705 [AZV12577.1]
GT35 (2): EMI85_01695 [AZV12762.1]; EMI85_01650 [AZV12753.1]
GT51 (4): EMI85_01795 [AZV12781.1]; EMI85_21605 [AZV16395.1]; EMI85_02650 [AZV12944.1]; EMI85_06845 [AZV13716.1]
GT56 (1): EMI85_25460 [AZV17085.1]
GT73 (1): EMI85_00745 [AZV12584.1]
GT83 (1): EMI85_01400 [AZV12704.1]
GT99+GT2+GTnc (1): EMI85_09000 [AZV14112.1]
GT119 (2): EMI85_21980 (FtsW) [AZV16466.1]; EMI85_18525 (RodA) [AZV15826.1]
GT120 (1): EMI85_25455 [AZV17084.1]
GT121 (1): EMI85_00740 [AZV17267.1]
GTnc (1): EMI85_08905 [AZV14093.1]
PL22 (1): EMI85_04765 [AZV13331.1]
CE4 (1): EMI85_12665 (PuuE) [AZV14764.1]
CE4+GH153 (1): EMI85_24275 (PgaB) [AZV16877.1]
CE8 (1): EMI85_17910 [AZV15730.1]
CE9 (1): EMI85_18360 [AZV15803.1]
CE11 (1): EMI85_21945 [AZV16459.1]
CBM34+GH13 (1): EMI85_20625 [AZV16220.1]
CBM41+CBM48+GH13 (1): EMI85_21620 (PulA) [AZV16397.1]
CBM48+GH13 (2): EMI85_01630 (GlgB) [AZV12749.1]; EMI85_01635 (GlgX) [AZV12750.1]
CBM50 (4): EMI85_12925 (LysM) [AZV14809.1]; EMI85_04510 [AZV13285.1]; EMI85_09630 (MepM) [AZV14217.1]; EMI85_05540 (NlpD) [AZV13478.1]